Phenylpropanoid biosynthesis in unclassified RF39 Mollicutes (metagenomic species pangenome msp_1157)
Subsystem of Gut microbiome atlas model msp_1157, a genome-scale metabolic model of unclassified RF39 Mollicutes (metagenomic species pangenome msp_1157). It holds 7 reactions.
The model file names no subsystems; reactions are grouped by the subsystem or pathway that their identifiers have in BiGG, VMH, KEGG or MetaCyc, so a group may be only a fragment of its pathway.

- ATP + CoA + H+ + Caffeate → PPi + AMP + Caffeoyl-CoA in the cytosol. 3,4-Dihydroxy-trans-cinnamate:CoA ligase (AMP-forming) (EC 6.2.1.12), no gene assigned.
- ATP + CoA + H+ + Ferulate → PPi + AMP + Feruloyl-CoA in the cytosol. Ferulate:CoA ligase (AMP-forming) (EC 6.2.1.12), no gene assigned.
- ATP + CoA + H+ + Sinapate → PPi + AMP + Sinapoyl-CoA in the cytosol. Sinapate:CoA ligase (AMP-forming) (EC 6.2.1.12), no gene assigned.
- S-Adenosyl-L-methionine + 5-Hydroxyferuloyl-CoA ⇌ S-Adenosyl-homocysteine + H+ + Sinapoyl-CoA in the cytosol. S-adenosyl-L-methionine:caffeoyl-CoA 3-O-methyltransferase (EC 2.1.1.104), no gene assigned.
- ATP + CoA + H+ + (E)-Cinnamate → PPi + AMP + Cinnamoyl-CoA in the cytosol. trans-Cinnamate:CoA ligase (AMP-forming) (EC 6.2.1.12), no gene assigned.
- H2O + beta-D-Glucosyl-2-coumarinate → D-Glucose + 2-Coumarinate in the cytosol. beta-D-Glucosyl-2-coumarinate glucohydrolase (EC 3.2.1.21), no gene assigned.
- ATP + CoA + H+ + 5-Hydroxyferulate → PPi + AMP + 5-Hydroxyferuloyl-CoA in the cytosol. 4-coumarate:CoA ligase (AMP-forming) (EC 6.2.1.12), no gene assigned.